Regulon: Carubv10023532m.g targets
Species: Capsella rubella
Database: PlantRegMap
Method: promoter motif matches that lie in conserved elements or pass the FunTFBS conservation filter

Targets with a functional binding site (FunTFBS) (65):
Carubv10000313m.g Carubv10004105m.g Carubv10003651m.g Carubv10028031m.g Carubv10021940m.g Carubv10009454m.g Carubv10022877m.g Carubv10013219m.g Carubv10003254m.g Carubv10018970m.g Carubv10014487m.g Carubv10018735m.g Carubv10017781m.g Carubv10023892m.g Carubv10005904m.g Carubv10022416m.g Carubv10003509m.g Carubv10011110m.g Carubv10009431m.g Carubv10012891m.g Carubv10011733m.g Carubv10005631m.g Carubv10005241m.g Carubv10005103m.g Carubv10026452m.g
Carubv10022686m.g Carubv10002965m.g Carubv10017208m.g Carubv10009891m.g Carubv10008359m.g Carubv10017016m.g Carubv10014066m.g Carubv10011968m.g Carubv10008850m.g Carubv10023125m.g Carubv10009928m.g Carubv10004230m.g Carubv10002303m.g Carubv10025749m.g Carubv10015199m.g Carubv10023986m.g Carubv10026684m.g Carubv10022021m.g Carubv10020539m.g Carubv10020432m.g Carubv10004739m.g Carubv10008307m.g Carubv10001195m.g Carubv10008734m.g Carubv10004057m.g
Carubv10013171m.g Carubv10009901m.g Carubv10023206m.g Carubv10008456m.g Carubv10018353m.g Carubv10000631m.g Carubv10019935m.g Carubv10013806m.g Carubv10019247m.g Carubv10007775m.g Carubv10013210m.g Carubv10008638m.g Carubv10009282m.g Carubv10013024m.g Carubv10010202m.g

Targets with a motif in a conserved element (292):
Carubv10000230m.g, Carubv10000355m.g, Carubv10000488m.g, Carubv10000506m.g, Carubv10000735m.g, Carubv10000844m.g, Carubv10000847m.g, Carubv10000899m.g, Carubv10000940m.g, Carubv10001111m.g, Carubv10001222m.g, Carubv10001397m.g, Carubv10001469m.g, Carubv10001707m.g, Carubv10001854m.g, Carubv10001994m.g, Carubv10001996m.g, Carubv10002025m.g, Carubv10002090m.g, Carubv10002249m.g, Carubv10002258m.g, Carubv10002467m.g, Carubv10002843m.g, Carubv10002945m.g, Carubv10002994m.g,
Carubv10003008m.g, Carubv10003016m.g, Carubv10003045m.g, Carubv10003150m.g, Carubv10003242m.g, Carubv10003262m.g, Carubv10003322m.g, Carubv10003640m.g, Carubv10003676m.g, Carubv10003875m.g, Carubv10004393m.g, Carubv10004397m.g, Carubv10004481m.g, Carubv10004561m.g, Carubv10004578m.g, Carubv10004639m.g, Carubv10004693m.g, Carubv10004921m.g, Carubv10004977m.g, Carubv10005083m.g, Carubv10005089m.g, Carubv10005257m.g, Carubv10005272m.g, Carubv10005287m.g, Carubv10005383m.g,
Carubv10005460m.g, Carubv10005616m.g, Carubv10005665m.g, Carubv10005722m.g, Carubv10005830m.g, Carubv10005838m.g, Carubv10005923m.g, Carubv10005924m.g, Carubv10006027m.g, Carubv10006056m.g, Carubv10006208m.g, Carubv10006353m.g, Carubv10006420m.g, Carubv10006765m.g, Carubv10006809m.g, Carubv10007188m.g, Carubv10007341m.g, Carubv10007825m.g, Carubv10008082m.g, Carubv10008328m.g, Carubv10008363m.g, Carubv10008393m.g, Carubv10008487m.g, Carubv10008677m.g, Carubv10008736m.g,
Carubv10008786m.g, Carubv10008920m.g, Carubv10009218m.g, Carubv10009227m.g, Carubv10009378m.g, Carubv10009458m.g, Carubv10009471m.g, Carubv10009603m.g, Carubv10009617m.g, Carubv10009676m.g, Carubv10009738m.g, Carubv10010052m.g, Carubv10010078m.g, Carubv10010105m.g, Carubv10010146m.g, Carubv10010351m.g, Carubv10010474m.g, Carubv10010893m.g, Carubv10010931m.g, Carubv10010959m.g, Carubv10010975m.g, Carubv10011049m.g, Carubv10011099m.g, Carubv10011119m.g, Carubv10011223m.g,
Carubv10011417m.g, Carubv10011483m.g, Carubv10011564m.g, Carubv10011679m.g, Carubv10011849m.g, Carubv10011907m.g, Carubv10011943m.g, Carubv10012073m.g, Carubv10012355m.g, Carubv10012754m.g, Carubv10012755m.g, Carubv10012758m.g, Carubv10012831m.g, Carubv10012837m.g, Carubv10012959m.g, Carubv10012971m.g, Carubv10013006m.g, Carubv10013035m.g, Carubv10013086m.g, Carubv10013121m.g, Carubv10013173m.g, Carubv10013242m.g, Carubv10013261m.g, Carubv10013340m.g, Carubv10013349m.g,
Carubv10013610m.g, Carubv10013628m.g, Carubv10013735m.g, Carubv10013836m.g, Carubv10013853m.g, Carubv10013994m.g, Carubv10014042m.g, Carubv10014060m.g, Carubv10014076m.g, Carubv10014145m.g, Carubv10014289m.g, Carubv10014344m.g, Carubv10014391m.g, Carubv10014435m.g, Carubv10014466m.g, Carubv10014664m.g, Carubv10014692m.g, Carubv10014789m.g, Carubv10014856m.g, Carubv10014974m.g, Carubv10015055m.g, Carubv10015088m.g, Carubv10015168m.g, Carubv10015328m.g, Carubv10015407m.g,
Carubv10015451m.g, Carubv10015513m.g, Carubv10015636m.g, Carubv10015692m.g, Carubv10015734m.g, Carubv10015905m.g, Carubv10016338m.g, Carubv10016419m.g, Carubv10016601m.g, Carubv10016608m.g, Carubv10016700m.g, Carubv10016793m.g, Carubv10016808m.g, Carubv10017035m.g, Carubv10017178m.g, Carubv10017339m.g, Carubv10017489m.g, Carubv10017617m.g, Carubv10017624m.g, Carubv10017638m.g, Carubv10017793m.g, Carubv10017902m.g, Carubv10017919m.g, Carubv10017980m.g, Carubv10018028m.g,
Carubv10018095m.g, Carubv10018101m.g, Carubv10018311m.g, Carubv10018329m.g, Carubv10018385m.g, Carubv10018682m.g, Carubv10018773m.g, Carubv10018823m.g, Carubv10018901m.g, Carubv10019093m.g, Carubv10019130m.g, Carubv10019339m.g, Carubv10019533m.g, Carubv10019571m.g, Carubv10019587m.g, Carubv10019752m.g, Carubv10019790m.g, Carubv10019809m.g, Carubv10019936m.g, Carubv10019955m.g, Carubv10019957m.g, Carubv10019960m.g, Carubv10020007m.g, Carubv10020132m.g, Carubv10020185m.g,
Carubv10020284m.g, Carubv10020354m.g, Carubv10020403m.g, Carubv10020435m.g, Carubv10020473m.g, Carubv10020511m.g, Carubv10020532m.g, Carubv10020658m.g, Carubv10020668m.g, Carubv10020674m.g, Carubv10020680m.g, Carubv10020687m.g, Carubv10020781m.g, Carubv10020807m.g, Carubv10020842m.g, Carubv10020855m.g, Carubv10021016m.g, Carubv10021185m.g, Carubv10021483m.g, Carubv10021666m.g, Carubv10021695m.g, Carubv10021700m.g, Carubv10021729m.g, Carubv10021734m.g, Carubv10021786m.g,
Carubv10021809m.g, Carubv10021883m.g, Carubv10021981m.g, Carubv10022154m.g, Carubv10022178m.g, Carubv10022187m.g, Carubv10022214m.g, Carubv10022225m.g, Carubv10022246m.g, Carubv10022499m.g, Carubv10022575m.g, Carubv10022663m.g, Carubv10022743m.g, Carubv10022911m.g, Carubv10023020m.g, Carubv10023047m.g, Carubv10023195m.g, Carubv10023207m.g, Carubv10023215m.g, Carubv10023257m.g, Carubv10023275m.g, Carubv10023487m.g, Carubv10023558m.g, Carubv10023582m.g, Carubv10023683m.g,
Carubv10023974m.g, Carubv10023985m.g, Carubv10024434m.g, Carubv10024801m.g, Carubv10025139m.g, Carubv10025169m.g, Carubv10025229m.g, Carubv10025358m.g, Carubv10025423m.g, Carubv10025663m.g, Carubv10025710m.g, Carubv10025785m.g, Carubv10026006m.g, Carubv10026083m.g, Carubv10026207m.g, Carubv10026251m.g, Carubv10026265m.g, Carubv10026360m.g, Carubv10026515m.g, Carubv10026614m.g, Carubv10026627m.g, Carubv10026747m.g, Carubv10026825m.g, Carubv10026974m.g, Carubv10027016m.g,
Carubv10027065m.g, Carubv10027097m.g, Carubv10027125m.g, Carubv10027149m.g, Carubv10027185m.g, Carubv10027290m.g, Carubv10027319m.g, Carubv10027345m.g, Carubv10027437m.g, Carubv10027553m.g, Carubv10027609m.g, Carubv10027752m.g, Carubv10027755m.g, Carubv10027953m.g, Carubv10028253m.g, Carubv10028283m.g, Carubv10028592m.g
